L-tyrosine biosynthesis in Ureibacillus sinduriensis BLB-1 = JCM 15800

Class: Amino-acid biosynthesis. Proteins placed by automatic annotation (unreviewed entries).

Sub-pathway: (4-hydroxyphenyl)pyruvate from prephenate (NAD(+) route)
Step 1 of 1: prephenate dehydrogenase (EC 1.3.1.12). Genes: CD33_19325 (A0A0A3HSE3)
  prephenate + NAD(+) = 3-(4-hydroxyphenyl)pyruvate + CO2 + NADH [RHEA:13869]
